Organism: Pythium oligandrum. Proteins placed by automatic annotation (unreviewed entries).

Sub-pathway: succinyl-CoA from propanoyl-CoA
Step 1 of 3: propionyl-CoA carboxylase (EC 6.4.1.3). Genes: Poli38472_011939 (A0A8K1FQQ7)
  propanoyl-CoA + hydrogencarbonate + ATP = (S)-methylmalonyl-CoA + ADP + phosphate + H(+) [RHEA:23720]
  butanoyl-CoA + hydrogencarbonate + ATP = (2S)-ethylmalonyl-CoA + ADP + phosphate + H(+) [RHEA:59520]

Pathway: propanoyl-CoA degradation (metabolic intermediate metabolism) in Pythium oligandrum.
